Target: Krt87
Organism: Rattus norvegicus (translated from human by orthology)
Evidence: text mining, prediction, high-throughput screens or automatic expansion of pathway diagrams; not curated as such by hand
Identifier: A7M746

Text-mined or predicted regulation:
- Transcription factors without a cited paper, each regulates transcription of Krt87: A0A8I5ZMQ8 [ENCODE-proximal, PAZAR, DoRothEA confidence D]; A6IHU9, Egr1, Foxa1, Gata3, Hnf4a, Tfap2c, Tp53 [PAZAR, DoRothEA confidence D]; Pax6 [ReMap, DoRothEA confidence D]